Organism: Leucobacter viscericola. Proteins placed by automatic annotation (unreviewed entries).

Sub-pathway: L-cysteine from L-serine
Step 1 of 2: serine O-acetyltransferase (EC 2.3.1.30). Genes: cysE (G7068_05345, A0A6G7XDR8)
  L-serine + acetyl-CoA = O-acetyl-L-serine + CoA [RHEA:24560]

Pathway: L-cysteine biosynthesis (amino-acid biosynthesis) in Leucobacter viscericola.
